Other types of O-glycan biosynthesis in Cryptococcus neoformans var. neoformans serotype D (strain B-3501A)
Subsystem of Path2Models BMID000000141997, a genome-scale metabolic model of Cryptococcus neoformans var. neoformans serotype D (strain B-3501A). It holds 3 reactions and 4 genes.
The model assigns no subsystems; reactions are grouped by the KEGG pathway of their KEGG reaction, so a group may be only a fragment of its pathway. Arrows are two-way because the pipeline did not curate directions.

1. MNXR48822_i, EC 2.4.1.109
   Dolichyl phosphate D-mannose + Protein serine <-> MNXM7893 + Dolichyl phosphate  (intracellular)
   Genes: CNBD0260 or CNBD5060 or CNBJ1540

2. MNXR61090_i, EC 2.4.1.-
   GDP(2-) + MNXM9253 <-> MNXM7893 + GDP-alpha-D-mannose  (intracellular)
   Genes: CNBB2470

3. MNXR61091_i, EC 2.4.1.-
   GDP-alpha-D-mannose + MNXM9253 <-> GDP(2-) + MNXM9337  (intracellular)
   Genes: CNBB2470

Genes: CNBB2470, CNBD0260, CNBD5060, CNBJ1540